PCF11: predicted functional interactions
Reactome functional interaction network. Organism: Homo sapiens.

PCF11 has a predicted functional interaction (classifier score) with RNGTT (0.89), SNRPA (0.93), XRN2 (0.92).